Betaine biosynthesis via choline pathway in Exophiala oligosperma

Class: Amine and polyamine biosynthesis. Proteins placed by automatic annotation (unreviewed entries).

Sub-pathway: betaine aldehyde from choline (monooxygenase route)
Step 1 of 1: choline monooxygenase (EC 1.14.15.7). Genes: PV06_09963 (A0A0D2ACK6), PV06_10343 (A0A0D2BJX6), PV06_10859 (A0A0D2D0Z4), PV06_10737 (A0A0D2D459), PV06_01353 (A0A0D2E057), PV06_02357 (A0A0D2EFJ5)
  choline + 2 reduced [2Fe-2S]-[ferredoxin] + O2 + 2 H(+) = betaine aldehyde hydrate + 2 oxidized [2Fe-2S]-[ferredoxin] + H2O [RHEA:17769]
